2795027.4 (emmamglass/ProbioticsAndWomensHealth): Glycerophospholipid metabolism
Organism: Capnocytophaga periodontitidis
21 reactions and 14 genes.
The model file names no subsystems; reactions are grouped by the subsystem or pathway that their identifiers have in BiGG, VMH, KEGG or MetaCyc, so a group may be only a fragment of its pathway.
The model names genes by KEGG entries, such as fsi:Flexsi_0525. These are probably homologs, not this organism's own genes.

1. Phosphatidylcholine phosphatidohydrolase, EC 3.1.4.4
   Lecithin + H2O <=> Choline + H+ + 1,2-diacyl-sn-glycerol 3-phosphate  (cytosol)
   Genes: fsi:Flexsi_0525

2. Phosphatidylethanolamine phosphatidohydrolase, EC 3.1.4.4
   Phosphatidylethanolamine + H2O <=> 1,2-diacyl-sn-glycerol 3-phosphate + H+ + Aminoethanol  (cytosol)
   Genes: fsi:Flexsi_0525

3. CTP:phosphatidate cytidyltransferase, EC 2.7.7.41
   CTP + 1,2-diacyl-sn-glycerol 3-phosphate <=> CDP-diacylglycerol + PPi  (cytosol)
   Genes: cspu:CGC55_06050 or capn:CBG49_11945

4. CDPdiacylglycerol:sn-glycerol-3-phosphate 3-phosphatidyltransferase, EC 2.7.8.5
   Glycerol-3-phosphate + CDP-diacylglycerol <=> Phosphatidylglycerophosphate + CMP + H+  (cytosol)
   Genes: capn:CBG49_14155 or capn:CBG49_02390

5. cardiolipin synthase, EC 2.7.8.-
   2 Phosphatidylglycerol <=> Glycerol + Cardiolipin  (cytosol)
   Genes: capn:CBG49_04035

6. Phsophatidyl-L-serine carboxy-lyase, EC 4.1.1.65
   ps_BS + H+ <=> CO2 + Phosphatidylethanolamine  (cytosol)
   Genes: capn:CBG49_11045

7. Phosphatidylethanolamine 2-acylhydrolase, EC 3.1.1.4
   H2O + Phosphatidylethanolamine <=> L-2-Lysophosphatidylethanolamine + Carboxylic acid + H+  (cytosol)
   Genes: cspu:CGC55_01970

8. L-2-Lysophosphatidylethanolamine aldehydohydrolase, EC 3.1.1.5
   L-1-Lysophosphatidylethanolamine + H2O <=> Glycerophosphoethanolamine + Carboxylic acid + H+  (cytosol)
   Genes: gai:IMCC3135_25225

9. 1-Acyl-sn-glycero-3-phosphoethanolamine aldehydohydrolase, EC 3.1.1.5
   L-2-Lysophosphatidylethanolamine + H2O <=> Carboxylic acid + H+ + Glycerophosphoethanolamine  (cytosol)
   Genes: gai:IMCC3135_25225

10. 2-Lysophosphatidylcholine Acylhydrolase, EC 3.1.1.5
   2-Lysolecithin + H2O <=> Carboxylic acid + H+ + Glycerophosphocholine  (cytosol)
   Genes: gai:IMCC3135_25225

11. Phosphatidylserine 1-acylhydrolase, EC 3.1.1.32
   H2O + ps_BS <=> 2-Acyl-sn-glycero-3-phosphoserine + Carboxylic acid + H+  (cytosol)
   Genes: cspu:CGC55_01970

12. Phosphatidylethanolamine 1-acylhydrolase, EC 3.1.1.32
   H2O + Phosphatidylethanolamine <=> Carboxylic acid + H+ + L-1-Lysophosphatidylethanolamine  (cytosol)
   Genes: cspu:CGC55_01970

13. 2-Acyl-sn-glycero-3-phosphocholine acylhydrolase, EC 3.1.1.5
   3-Lysolecithin + H2O <=> Glycerophosphocholine + Fatty acid + H+  (cytosol)
   Genes: gai:IMCC3135_25225

14. Sn-Glycero-3-Phosphocholine Glycerophosphohydrolase, EC 3.1.4.2, 3.1.4.46
   H2O + Glycerophosphocholine => H+ + Glycerol-3-phosphate + Choline  (cytosol)
   Genes: cspu:CGC55_10895 or capn:CBG49_02170 or euz:DVS28_a5011

15. 1.1.1.8-RXN, EC 1.1.1.94
   NAD + Glycerol-3-phosphate <=> NADH + H+ + Glycerone-phosphate  (cytosol)
   Genes: capn:CBG49_06200

16. Glycerol-3-Phosphate Dehydrogenase (Nad(P)+)-(Nadp), EC 1.1.1.94
   NADP + Glycerol-3-phosphate <=> NADPH + H+ + Glycerone-phosphate  (cytosol)
   Genes: capn:CBG49_06200

17. CTP:sn-glycerol-3-phosphate cytidylyltransferase, EC 2.7.7.39
   CTP + Glycerol-3-phosphate <=> CDPglycerol + PPi  (cytosol)

18. Phosphatidylcholine 2-acylhydrolase, EC 3.1.1.4
   H2O + Lecithin <=> H+ + 2-Lysolecithin + Fatty acid  (cytosol)
   Genes: cspu:CGC55_01970

19. Phosphatidylcholine 1-acylhydrolase, EC 3.1.1.32
   H2O + Lecithin <=> H+ + 3-Lysolecithin + Fatty acid  (cytosol)
   Genes: cspu:CGC55_01970

20. Glycerophosphodiester phosphodiesterase (Glycerophosphoethanolamine), EC 3.1.4.2, 3.1.4.46
   H2O + Glycerophosphoethanolamine => Glycerol-3-phosphate + H+ + Aminoethanol  (cytosol)
   Genes: cspu:CGC55_10895 or capn:CBG49_02170 or euz:DVS28_a5011

21. Geranylgeranyl Diphosphate:Sn-3-O-(Geranylgeranyl)Glycerol 1-Phosphate Geranylgeranyltransferase, EC 2.5.1.42
   sn-3-O-(Geranylgeranyl)glycerol 1-phosphate + Geranylgeranyl diphosphate => 2,3-Bis-O-(geranylgeranyl)glycerol 1-phosphate + PPi + H+  (cytosol)
   Genes: cspu:CGC55_05750